Methane metabolism - Thermococcus aciditolerans
KEGG pathway them00680
Organism: Thermococcus aciditolerans (Prokaryotes > Archaea > Methanobacteriota > Thermococcus)
Genes are placed on KEGG's reference pathway by orthology. The organism may not use every step.
Class: Metabolism > Energy metabolism

Serine biosynthesis, glycerate-3P => serine (module M00020, partly present)
Step 1: 3-Phospho-D-glycerate => 3-Phosphonooxypyruvate. 3-Phospho-D-glycerate + NAD+ <=> 3-Phosphonooxypyruvate + NADH + H+ (R01513, EC 1.1.1.95). Catalysed by D-3-phosphoglycerate dehydrogenase / 2-oxoglutarate reductase: FPV09_09815.
Step 2: 3-Phosphonooxypyruvate => O-Phospho-L-serine. Reaction R04173. No gene is listed for this step.
Step 3: O-Phospho-L-serine => L-Serine. O-Phospho-L-serine + H2O <=> L-Serine + Orthophosphate (R00582, EC 3.1.3.3). Catalysed by phosphoserine phosphatase: FPV09_11645.

Further reactions
- Glycine => L-Serine. 5,10-Methylenetetrahydrofolate + Glycine + H2O <=> Tetrahydrofolate + L-Serine (R00945, EC 2.1.2.1). Catalysed by glycine hydroxymethyltransferase: FPV09_02280.
- D-Glycerate => 2-Phospho-D-glycerate. D-Glycerate + ATP <=> 2-Phospho-D-glycerate + ADP (R08572, EC 2.7.1.165). Catalysed by glycerate 2-kinase: FPV09_11355.
- 2-Phospho-D-glycerate <=> Phosphoenolpyruvate. 2-Phospho-D-glycerate <=> Phosphoenolpyruvate + H2O (R00658, EC 4.2.1.11). Catalysed by enolase 1/2/3: FPV09_06255, eno (FPV09_08735).
- Phosphoenolpyruvate => Oxaloacetate. Orthophosphate + Oxaloacetate <=> H2O + Phosphoenolpyruvate + CO2 (R00345, EC 4.1.1.31). Catalysed by phosphoenolpyruvate carboxylase: FPV09_01275.
- Coenzyme M 7-mercaptoheptanoylthreonine-phosphate heterodisulfide => Coenzyme B + Coenzyme M. Coenzyme B + Coenzyme M + 2 Reduced ferredoxin + 2 CO2 + 2 H+ <=> Coenzyme M 7-mercaptoheptanoylthreonine-phosphate heterodisulfide + 2 Oxidized ferredoxin + 2 Formate (R11944, EC 1.8.98.6). Catalysed by formate dehydrogenase (coenzyme F420) alpha subunit: FPV09_03360, FPV09_07205.
- L-Tyrosine => Tyramine. L-Tyrosine <=> Tyramine + CO2 (R00736, EC 4.1.1.25). Catalysed by tyrosine decarboxylase / aspartate 1-decarboxylase: mfnA (FPV09_09285).
- Glycerone phosphate <=> D-Fructose 1,6-bisphosphate. D-Fructose 1,6-bisphosphate <=> Glycerone phosphate + D-Glyceraldehyde 3-phosphate (R01068, EC 4.1.2.13). Catalysed by fructose 1,6-bisphosphate aldolase/phosphatase: FPV09_09540; fructose-bisphosphate aldolase, class I: FPV09_02820.
- D-Fructose 1,6-bisphosphate => D-Fructose 6-phosphate. D-Fructose 1,6-bisphosphate + H2O <=> D-Fructose 6-phosphate + Orthophosphate (R00762, EC 3.1.3.11). Catalysed by fructose 1,6-bisphosphate aldolase/phosphatase: FPV09_09540.
- D-Ribulose 5-phosphate + Formaldehyde <=> D-arabino-Hex-3-ulose 6-phosphate (R05338, EC 4.1.2.43). Catalysed by 3-hexulose-6-phosphate synthase / 6-phospho-3-hexuloisomerase: hxlA (FPV09_04565).
- D-arabino-Hex-3-ulose 6-phosphate <=> D-Fructose 6-phosphate (R05339, EC 5.3.1.27). Catalysed by 3-hexulose-6-phosphate synthase / 6-phospho-3-hexuloisomerase: hxlA.
- L-Serine => 5,10-Methylenetetrahydromethanopterin. L-Serine + 5,6,7,8-Tetrahydromethanopterin <=> 5,10-Methylenetetrahydromethanopterin + Glycine + H2O (R09099, EC 2.1.2.1). Catalysed by glycine hydroxymethyltransferase: FPV09_02280.
- 2-Phospho-D-glycerate <=> 3-Phospho-D-glycerate (R01518, EC 5.4.2.12). Catalysed by 2,3-bisphosphoglycerate-independent phosphoglycerate mutase: FPV09_03925.
- Formate => CO2. Formate + NAD+ <=> H+ + CO2 + NADH (R00519, EC 1.17.1.9). Catalysed by formate dehydrogenase iron-sulfur subunit: FPV09_03355.
- Formate => CO2. Formate + Coenzyme F420 <=> CO2 + Reduced coenzyme F420 (R10797, EC 1.17.98.3). Catalysed by formate dehydrogenase (coenzyme F420) alpha subunit: FPV09_03360, FPV09_07205.
- Acetyl-CoA => Pyruvate. 2 Reduced ferredoxin + Acetyl-CoA + CO2 + 2 H+ <=> 2 Oxidized ferredoxin + Pyruvate + CoA (R01196, EC 1.2.7.1). Catalysed by pyruvate ferredoxin oxidoreductase alpha subunit: porA (FPV09_09735); pyruvate ferredoxin oxidoreductase beta subunit: FPV09_09730; pyruvate ferredoxin oxidoreductase delta subunit: FPV09_09740; 2-oxoisovalerate/pyruvate ferredoxin oxidoreductase gamma subunit: FPV09_09760.
- Pyruvate => Phosphoenolpyruvate. ATP + Pyruvate + H2O <=> AMP + Phosphoenolpyruvate + Orthophosphate (R00199, EC 2.7.9.2). Catalysed by pyruvate, water dikinase: ppsA (FPV09_05505).
- Coenzyme F420 => Reduced coenzyme F420. Coenzyme F420 + Hydrogen <=> Reduced coenzyme F420 (R03025, EC 1.12.98.1). Catalysed by coenzyme F420 hydrogenase subunit alpha: FPV09_03260; coenzyme F420 hydrogenase subunit beta: FPV09_03250; coenzyme F420 hydrogenase subunit gamma: FPV09_03255.
- D-Fructose 6-phosphate => D-Fructose 1,6-bisphosphate. ADP + D-Fructose 6-phosphate <=> AMP + D-Fructose 1,6-bisphosphate (R05805, EC 2.7.1.146). Catalysed by ADP-dependent phosphofructokinase/glucokinase: pfkC (FPV09_00340), FPV09_05320.
